# Solute transport > carrier-mediated transport > VIT family > metal cation transporter (VIT)

Organism: Davidia involucrata
Source: MapMan bin assignment (PLAZA 5.0)

Genes assigned to this bin (5):
- Dinv06119
- Dinv26370
- Dinv00922
- Dinv03968
- Dinv43752

Identifier: 24.2.12.1
Parent bin: Solute transport > carrier-mediated transport > VIT family
